UMP biosynthesis via de novo pathway in Paraburkholderia acidisoli

Class: Pyrimidine metabolism. Proteins placed by automatic annotation (unreviewed entries).

Sub-pathway: (S)-dihydroorotate from bicarbonate
Step 1 of 3: carbamoyl-phosphate synthase (glutamine-hydrolyzing) (EC 6.3.5.5); glutaminase (EC 3.5.1.2). Genes: carA (FAZ98_09065, A0A7Z2JFU6)
  hydrogencarbonate + L-glutamine + 2 ATP + H2O = carbamoyl phosphate + L-glutamate + 2 ADP + phosphate + 2 H(+) [RHEA:18633]
  L-glutamine + H2O = L-glutamate + NH4(+) [RHEA:15889]
Step 1 of 3: carbamoyl-phosphate synthase (glutamine-hydrolyzing) (EC 6.3.5.5); carbamoyl-phosphate synthase (ammonia) (EC 6.3.4.16). Genes: carB (FAZ98_09060, A0A7Z2JFE3)
  hydrogencarbonate + L-glutamine + 2 ATP + H2O = carbamoyl phosphate + L-glutamate + 2 ADP + phosphate + 2 H(+) [RHEA:18633]
  hydrogencarbonate + NH4(+) + 2 ATP = carbamoyl phosphate + 2 ADP + phosphate + 2 H(+) [RHEA:18029]
Step 2 of 3: aspartate carbamoyltransferase (EC 2.1.3.2). Genes: pyrB (FAZ98_03000, A0A7Z2JDN5), FAZ98_20245 (A0A7Z2JGT5)
  carbamoyl phosphate + L-aspartate = N-carbamoyl-L-aspartate + phosphate + H(+) [RHEA:20013]
Step 3 of 3: dihydroorotase (EC 3.5.2.3). Genes: pyrC (FAZ98_01950, A0A7Z2GFH9)
  (S)-dihydroorotate + H2O = N-carbamoyl-L-aspartate + H(+) [RHEA:24296]

Sub-pathway: orotate from (S)-dihydroorotate (quinone route)
Step 1 of 1: dihydroorotate dehydrogenase (quinone) (EC 1.3.5.2). Genes: pyrD (FAZ98_07900, A0A7Z2GH19)
  (S)-dihydroorotate + a quinone = orotate + a quinol [RHEA:30187]

Sub-pathway: UMP from orotate
Step 1 of 2: orotate phosphoribosyltransferase (EC 2.4.2.10). Genes: pyrE (FAZ98_13165, A0A7Z2GIT7)
  orotidine 5'-phosphate + diphosphate = orotate + 5-phospho-alpha-D-ribose 1-diphosphate [RHEA:10380]
Step 2 of 2: orotidine-5'-phosphate decarboxylase (EC 4.1.1.23). Genes: pyrF (FAZ98_01740, A0A7Z2GF02)
  orotidine 5'-phosphate + H(+) = UMP + CO2 [RHEA:11596]

Not placed at a step:
Member. Genes: pyrD (FAZ98_23230, A0A7Z2GMX7)
  (S)-dihydroorotate + A = orotate + AH2 [RHEA:18073]
